Organism: Columbina picui. Proteins placed by automatic annotation (unreviewed entries).

Sub-pathway: 7,8-dihydroneopterin triphosphate from GTP
Step 1 of 1: GTP cyclohydrolase I (EC 3.5.4.16). Genes: Gch1 (COLPIC_R02355, A0A7K4S5C1)
  GTP + H2O = 7,8-dihydroneopterin 3'-triphosphate + formate + H(+) [RHEA:17473]

Pathway: 7,8-dihydroneopterin triphosphate biosynthesis (cofactor biosynthesis) in Columbina picui.
